XMP biosynthesis via de novo pathway in Vibrio casei

Class: Purine metabolism. Proteins placed by automatic annotation (unreviewed entries).

Sub-pathway: XMP from IMP
Step 1 of 1: IMP dehydrogenase (EC 1.1.1.205). Genes: guaB (CIK83_03015, A0A368LL89)
  IMP + NAD(+) + H2O = XMP + NADH + H(+) [RHEA:11708]
